AMP biosynthesis via de novo pathway in Photorhabdus temperata J3

Class: Purine metabolism. Proteins placed by automatic annotation (unreviewed entries).

Sub-pathway: AMP from IMP
Step 1 of 2: adenylosuccinate synthase (EC 6.3.4.4). Genes: purA (O185_21100, U7QT38), purA (O185_11070, U7R2Z3)
  IMP + L-aspartate + GTP = N(6)-(1,2-dicarboxyethyl)-AMP + GDP + phosphate + 2 H(+) [RHEA:15753]
